MapMan bin: Nucleotide metabolism > purines > ribonucleotide (RN) anabolism > aminoimidazole RN carboxylase
Species: Hordeum vulgare
Database: MapMan bin assignment (PLAZA 5.0)
Identifier: 6.1.1.6
Parent bin: Nucleotide metabolism > purines > ribonucleotide (RN) anabolism

Genes assigned to this bin (1):
- Horvu_MOREX_3H01G174300
